MapMan bin: Secondary metabolism > phenolics > flavonoid biosynthesis > flavanones
Species: Physcomitrium patens
Database: MapMan bin assignment (PLAZA 5.0)
Identifier: 9.2.2.3
Parent bin: Secondary metabolism > phenolics > flavonoid biosynthesis
Child terms with annotated genes: Secondary metabolism > phenolics > flavonoid biosynthesis > flavanones > chalcone isomerase (2)

Secondary metabolism > phenolics > flavonoid biosynthesis > flavanones > chalcone isomerase (2):
LOC112277939, LOC112281648
